Urea cycle in Haemophilus pittmaniae NCTC13334
Subsystem of AGORA2 Haemophilus pittmaniae NCTC13334, a genome-scale metabolic model of Haemophilus pittmaniae NCTC13334, version 2.01. It holds 4 reactions and 3 genes.
Reactions are grouped by the subsystem they have in other AGORA2 strains.

1. N-acetylglutamate synthase, EC 2.3.1.1
   Acetyl-CoA + L-glutamate => N-acetyl-L-glutamate(2-) + CoA + H+  (cytoplasm)
   Genes: CKV74_RS00060
   MetaNetX MNXR30582

2. N-acetyl-g-glutamyl-phosphate reductase, EC 1.2.1.38
   2-acetamido-5-oxopentanoate + NADP+ + phosphate <=> N-acetyl-L-gamma-glutamyl phosphate(3-) + H+ + NADPH  (cytoplasm)
   Genes: CKV74_RS00055
   MetaNetX MNXR571

3. L-Glutamate 5-Semialdehyde Dehydratase (Spontaneous)
   L-Glutamate 5-semialdehyde => 1-Pyrroline-5-carboxylate + H2O + H+  (cytoplasm)
   Rhea 28237; KEGG R03314; MetaNetX MNXR99897

4. ornithine carbamoyltransferase, EC 2.1.3.3
   Carbamoyl phosphate + Ornithine <=> L-citrulline + H+ + phosphate  (cytoplasm)
   Genes: CKV74_RS03935
   MetaNetX MNXR51003